# Tp57577_TGAC_v2_gene28288 targets

Organism: Trifolium pratense
Source: PlantRegMap
Method: promoter scan with the factor's binding motif, no further support

Genes with the motif in their promoter (608):
Tp57577_TGAC_v2_gene10072, Tp57577_TGAC_v2_gene10104, Tp57577_TGAC_v2_gene10145, Tp57577_TGAC_v2_gene10185, Tp57577_TGAC_v2_gene10313, Tp57577_TGAC_v2_gene10324, Tp57577_TGAC_v2_gene10365, Tp57577_TGAC_v2_gene10371, Tp57577_TGAC_v2_gene10408, Tp57577_TGAC_v2_gene10421, Tp57577_TGAC_v2_gene10422, Tp57577_TGAC_v2_gene10476, Tp57577_TGAC_v2_gene105, Tp57577_TGAC_v2_gene10535, Tp57577_TGAC_v2_gene10640, Tp57577_TGAC_v2_gene10668, Tp57577_TGAC_v2_gene10674, Tp57577_TGAC_v2_gene10676, Tp57577_TGAC_v2_gene10721, Tp57577_TGAC_v2_gene10764, Tp57577_TGAC_v2_gene10856, Tp57577_TGAC_v2_gene1103, Tp57577_TGAC_v2_gene11153, Tp57577_TGAC_v2_gene11162, Tp57577_TGAC_v2_gene11268,
Tp57577_TGAC_v2_gene11324, Tp57577_TGAC_v2_gene11347, Tp57577_TGAC_v2_gene11363, Tp57577_TGAC_v2_gene11398, Tp57577_TGAC_v2_gene11416, Tp57577_TGAC_v2_gene11457, Tp57577_TGAC_v2_gene11491, Tp57577_TGAC_v2_gene11602, Tp57577_TGAC_v2_gene11632, Tp57577_TGAC_v2_gene11634, Tp57577_TGAC_v2_gene11646, Tp57577_TGAC_v2_gene11684, Tp57577_TGAC_v2_gene11804, Tp57577_TGAC_v2_gene11815, Tp57577_TGAC_v2_gene11821, Tp57577_TGAC_v2_gene11869, Tp57577_TGAC_v2_gene12025, Tp57577_TGAC_v2_gene1204, Tp57577_TGAC_v2_gene1212, Tp57577_TGAC_v2_gene12129, Tp57577_TGAC_v2_gene12136, Tp57577_TGAC_v2_gene12165, Tp57577_TGAC_v2_gene12203, Tp57577_TGAC_v2_gene12276, Tp57577_TGAC_v2_gene1228,
Tp57577_TGAC_v2_gene12311, Tp57577_TGAC_v2_gene12369, Tp57577_TGAC_v2_gene12444, Tp57577_TGAC_v2_gene12473, Tp57577_TGAC_v2_gene1256, Tp57577_TGAC_v2_gene1263, Tp57577_TGAC_v2_gene12645, Tp57577_TGAC_v2_gene12699, Tp57577_TGAC_v2_gene1275, Tp57577_TGAC_v2_gene12767, Tp57577_TGAC_v2_gene12778, Tp57577_TGAC_v2_gene1279, Tp57577_TGAC_v2_gene12964, Tp57577_TGAC_v2_gene13008, Tp57577_TGAC_v2_gene13061, Tp57577_TGAC_v2_gene13083, Tp57577_TGAC_v2_gene13146, Tp57577_TGAC_v2_gene13296, Tp57577_TGAC_v2_gene13316, Tp57577_TGAC_v2_gene1344, Tp57577_TGAC_v2_gene13492, Tp57577_TGAC_v2_gene13619, Tp57577_TGAC_v2_gene1371, Tp57577_TGAC_v2_gene13713, Tp57577_TGAC_v2_gene1373,
Tp57577_TGAC_v2_gene13774, Tp57577_TGAC_v2_gene13822, Tp57577_TGAC_v2_gene13878, Tp57577_TGAC_v2_gene13910, Tp57577_TGAC_v2_gene13935, Tp57577_TGAC_v2_gene13953, Tp57577_TGAC_v2_gene13984, Tp57577_TGAC_v2_gene1408, Tp57577_TGAC_v2_gene14089, Tp57577_TGAC_v2_gene14091, Tp57577_TGAC_v2_gene14191, Tp57577_TGAC_v2_gene14241, Tp57577_TGAC_v2_gene14272, Tp57577_TGAC_v2_gene14314, Tp57577_TGAC_v2_gene14330, Tp57577_TGAC_v2_gene14336, Tp57577_TGAC_v2_gene14420, Tp57577_TGAC_v2_gene14467, Tp57577_TGAC_v2_gene14589, Tp57577_TGAC_v2_gene14608, Tp57577_TGAC_v2_gene14791, Tp57577_TGAC_v2_gene14797, Tp57577_TGAC_v2_gene14809, Tp57577_TGAC_v2_gene14857, Tp57577_TGAC_v2_gene14885,
Tp57577_TGAC_v2_gene14896, Tp57577_TGAC_v2_gene15060, Tp57577_TGAC_v2_gene1509, Tp57577_TGAC_v2_gene15110, Tp57577_TGAC_v2_gene15173, Tp57577_TGAC_v2_gene15247, Tp57577_TGAC_v2_gene15278, Tp57577_TGAC_v2_gene1544, Tp57577_TGAC_v2_gene15510, Tp57577_TGAC_v2_gene15542, Tp57577_TGAC_v2_gene15592, Tp57577_TGAC_v2_gene15604, Tp57577_TGAC_v2_gene15625, Tp57577_TGAC_v2_gene15710, Tp57577_TGAC_v2_gene15765, Tp57577_TGAC_v2_gene1577, Tp57577_TGAC_v2_gene15941, Tp57577_TGAC_v2_gene1611, Tp57577_TGAC_v2_gene16156, Tp57577_TGAC_v2_gene16213, Tp57577_TGAC_v2_gene1622, Tp57577_TGAC_v2_gene16407, Tp57577_TGAC_v2_gene16438, Tp57577_TGAC_v2_gene16455, Tp57577_TGAC_v2_gene16617,
Tp57577_TGAC_v2_gene16667, Tp57577_TGAC_v2_gene16681, Tp57577_TGAC_v2_gene16794, Tp57577_TGAC_v2_gene1692, Tp57577_TGAC_v2_gene1696, Tp57577_TGAC_v2_gene16980, Tp57577_TGAC_v2_gene17000, Tp57577_TGAC_v2_gene17002, Tp57577_TGAC_v2_gene17041, Tp57577_TGAC_v2_gene17098, Tp57577_TGAC_v2_gene17100, Tp57577_TGAC_v2_gene17117, Tp57577_TGAC_v2_gene17123, Tp57577_TGAC_v2_gene17177, Tp57577_TGAC_v2_gene17279, Tp57577_TGAC_v2_gene17285, Tp57577_TGAC_v2_gene17286, Tp57577_TGAC_v2_gene17355, Tp57577_TGAC_v2_gene17365, Tp57577_TGAC_v2_gene17499, Tp57577_TGAC_v2_gene17508, Tp57577_TGAC_v2_gene17513, Tp57577_TGAC_v2_gene17560, Tp57577_TGAC_v2_gene17649, Tp57577_TGAC_v2_gene17707,
Tp57577_TGAC_v2_gene17733, Tp57577_TGAC_v2_gene17820, Tp57577_TGAC_v2_gene17952, Tp57577_TGAC_v2_gene18036, Tp57577_TGAC_v2_gene18067, Tp57577_TGAC_v2_gene18077, Tp57577_TGAC_v2_gene18236, Tp57577_TGAC_v2_gene18386, Tp57577_TGAC_v2_gene18413, Tp57577_TGAC_v2_gene18506, Tp57577_TGAC_v2_gene1856, Tp57577_TGAC_v2_gene18577, Tp57577_TGAC_v2_gene18636, Tp57577_TGAC_v2_gene18646, Tp57577_TGAC_v2_gene18672, Tp57577_TGAC_v2_gene18703, Tp57577_TGAC_v2_gene18815, Tp57577_TGAC_v2_gene18865, Tp57577_TGAC_v2_gene18886, Tp57577_TGAC_v2_gene18968, Tp57577_TGAC_v2_gene18998, Tp57577_TGAC_v2_gene19016, Tp57577_TGAC_v2_gene19122, Tp57577_TGAC_v2_gene19150, Tp57577_TGAC_v2_gene19236,
Tp57577_TGAC_v2_gene19254, Tp57577_TGAC_v2_gene19261, Tp57577_TGAC_v2_gene19297, Tp57577_TGAC_v2_gene19380, Tp57577_TGAC_v2_gene19432, Tp57577_TGAC_v2_gene19455, Tp57577_TGAC_v2_gene19569, Tp57577_TGAC_v2_gene19608, Tp57577_TGAC_v2_gene19724, Tp57577_TGAC_v2_gene19786, Tp57577_TGAC_v2_gene19805, Tp57577_TGAC_v2_gene19854, Tp57577_TGAC_v2_gene19925, Tp57577_TGAC_v2_gene19927, Tp57577_TGAC_v2_gene19952, Tp57577_TGAC_v2_gene19992, Tp57577_TGAC_v2_gene20046, Tp57577_TGAC_v2_gene2021, Tp57577_TGAC_v2_gene20250, Tp57577_TGAC_v2_gene20281, Tp57577_TGAC_v2_gene20341, Tp57577_TGAC_v2_gene20476, Tp57577_TGAC_v2_gene20572, Tp57577_TGAC_v2_gene20616, Tp57577_TGAC_v2_gene20621,
Tp57577_TGAC_v2_gene20622, Tp57577_TGAC_v2_gene20657, Tp57577_TGAC_v2_gene20678, Tp57577_TGAC_v2_gene20684, Tp57577_TGAC_v2_gene20866, Tp57577_TGAC_v2_gene2094, Tp57577_TGAC_v2_gene20956, Tp57577_TGAC_v2_gene21005, Tp57577_TGAC_v2_gene21069, Tp57577_TGAC_v2_gene2109, Tp57577_TGAC_v2_gene2119, Tp57577_TGAC_v2_gene21247, Tp57577_TGAC_v2_gene21331, Tp57577_TGAC_v2_gene21363, Tp57577_TGAC_v2_gene2154, Tp57577_TGAC_v2_gene21749, Tp57577_TGAC_v2_gene2175, Tp57577_TGAC_v2_gene21812, Tp57577_TGAC_v2_gene22073, Tp57577_TGAC_v2_gene22080, Tp57577_TGAC_v2_gene22141, Tp57577_TGAC_v2_gene2222, Tp57577_TGAC_v2_gene22221, Tp57577_TGAC_v2_gene22276, Tp57577_TGAC_v2_gene2245,
Tp57577_TGAC_v2_gene22462, Tp57577_TGAC_v2_gene22542, Tp57577_TGAC_v2_gene22789, Tp57577_TGAC_v2_gene22820, Tp57577_TGAC_v2_gene22954, Tp57577_TGAC_v2_gene22979, Tp57577_TGAC_v2_gene23179, Tp57577_TGAC_v2_gene23190, Tp57577_TGAC_v2_gene23224, Tp57577_TGAC_v2_gene23229, Tp57577_TGAC_v2_gene23265, Tp57577_TGAC_v2_gene23325, Tp57577_TGAC_v2_gene2339, Tp57577_TGAC_v2_gene23391, Tp57577_TGAC_v2_gene23453, Tp57577_TGAC_v2_gene23467, Tp57577_TGAC_v2_gene23508, Tp57577_TGAC_v2_gene2358, Tp57577_TGAC_v2_gene23590, Tp57577_TGAC_v2_gene23749, Tp57577_TGAC_v2_gene23883, Tp57577_TGAC_v2_gene23967, Tp57577_TGAC_v2_gene24003, Tp57577_TGAC_v2_gene24021, Tp57577_TGAC_v2_gene24150,
Tp57577_TGAC_v2_gene2417, Tp57577_TGAC_v2_gene24331, Tp57577_TGAC_v2_gene24473, Tp57577_TGAC_v2_gene24501, Tp57577_TGAC_v2_gene24518, Tp57577_TGAC_v2_gene24597, Tp57577_TGAC_v2_gene2460, Tp57577_TGAC_v2_gene24612, Tp57577_TGAC_v2_gene24623, Tp57577_TGAC_v2_gene24925, Tp57577_TGAC_v2_gene25038, Tp57577_TGAC_v2_gene25072, Tp57577_TGAC_v2_gene25217, Tp57577_TGAC_v2_gene25259, Tp57577_TGAC_v2_gene25280, Tp57577_TGAC_v2_gene25287, Tp57577_TGAC_v2_gene25317, Tp57577_TGAC_v2_gene25330, Tp57577_TGAC_v2_gene25360, Tp57577_TGAC_v2_gene25375, Tp57577_TGAC_v2_gene25475, Tp57577_TGAC_v2_gene25492, Tp57577_TGAC_v2_gene25570, Tp57577_TGAC_v2_gene25698, Tp57577_TGAC_v2_gene25757,
Tp57577_TGAC_v2_gene2593, Tp57577_TGAC_v2_gene2596, Tp57577_TGAC_v2_gene25987, Tp57577_TGAC_v2_gene26010, Tp57577_TGAC_v2_gene2610, Tp57577_TGAC_v2_gene26381, Tp57577_TGAC_v2_gene26391, Tp57577_TGAC_v2_gene26457, Tp57577_TGAC_v2_gene26468, Tp57577_TGAC_v2_gene26500, Tp57577_TGAC_v2_gene26628, Tp57577_TGAC_v2_gene26797, Tp57577_TGAC_v2_gene26921, Tp57577_TGAC_v2_gene2704, Tp57577_TGAC_v2_gene27081, Tp57577_TGAC_v2_gene27103, Tp57577_TGAC_v2_gene27113, Tp57577_TGAC_v2_gene27147, Tp57577_TGAC_v2_gene272, Tp57577_TGAC_v2_gene2720, Tp57577_TGAC_v2_gene27260, Tp57577_TGAC_v2_gene27264, Tp57577_TGAC_v2_gene27299, Tp57577_TGAC_v2_gene27396, Tp57577_TGAC_v2_gene27667,
Tp57577_TGAC_v2_gene2774, Tp57577_TGAC_v2_gene27770, Tp57577_TGAC_v2_gene27818, Tp57577_TGAC_v2_gene27879, Tp57577_TGAC_v2_gene27900, Tp57577_TGAC_v2_gene27902, Tp57577_TGAC_v2_gene27954, Tp57577_TGAC_v2_gene27957, Tp57577_TGAC_v2_gene28168, Tp57577_TGAC_v2_gene2818, Tp57577_TGAC_v2_gene28201, Tp57577_TGAC_v2_gene28212, Tp57577_TGAC_v2_gene28235, Tp57577_TGAC_v2_gene28284, Tp57577_TGAC_v2_gene28297, Tp57577_TGAC_v2_gene28356, Tp57577_TGAC_v2_gene28404, Tp57577_TGAC_v2_gene28553, Tp57577_TGAC_v2_gene28556, Tp57577_TGAC_v2_gene28589, Tp57577_TGAC_v2_gene2876, Tp57577_TGAC_v2_gene28762, Tp57577_TGAC_v2_gene28847, Tp57577_TGAC_v2_gene2895, Tp57577_TGAC_v2_gene29051,
Tp57577_TGAC_v2_gene29108, Tp57577_TGAC_v2_gene29137, Tp57577_TGAC_v2_gene29151, Tp57577_TGAC_v2_gene29260, Tp57577_TGAC_v2_gene29315, Tp57577_TGAC_v2_gene29459, Tp57577_TGAC_v2_gene29504, Tp57577_TGAC_v2_gene29560, Tp57577_TGAC_v2_gene29740, Tp57577_TGAC_v2_gene29871, Tp57577_TGAC_v2_gene29975, Tp57577_TGAC_v2_gene29999, Tp57577_TGAC_v2_gene30062, Tp57577_TGAC_v2_gene30070, Tp57577_TGAC_v2_gene30131, Tp57577_TGAC_v2_gene30267, Tp57577_TGAC_v2_gene30272, Tp57577_TGAC_v2_gene30552, Tp57577_TGAC_v2_gene30567, Tp57577_TGAC_v2_gene30599, Tp57577_TGAC_v2_gene30617, Tp57577_TGAC_v2_gene30643, Tp57577_TGAC_v2_gene30687, Tp57577_TGAC_v2_gene30732, Tp57577_TGAC_v2_gene30733,
Tp57577_TGAC_v2_gene30875, Tp57577_TGAC_v2_gene3096, Tp57577_TGAC_v2_gene31003, Tp57577_TGAC_v2_gene31037, Tp57577_TGAC_v2_gene31041, Tp57577_TGAC_v2_gene31118, Tp57577_TGAC_v2_gene31144, Tp57577_TGAC_v2_gene31202, Tp57577_TGAC_v2_gene31302, Tp57577_TGAC_v2_gene31318, Tp57577_TGAC_v2_gene3132, Tp57577_TGAC_v2_gene31370, Tp57577_TGAC_v2_gene31640, Tp57577_TGAC_v2_gene31650, Tp57577_TGAC_v2_gene31698, Tp57577_TGAC_v2_gene31765, Tp57577_TGAC_v2_gene31774, Tp57577_TGAC_v2_gene31823, Tp57577_TGAC_v2_gene31884, Tp57577_TGAC_v2_gene32022, Tp57577_TGAC_v2_gene32041, Tp57577_TGAC_v2_gene32045, Tp57577_TGAC_v2_gene32169, Tp57577_TGAC_v2_gene32172, Tp57577_TGAC_v2_gene32284,
Tp57577_TGAC_v2_gene32305, Tp57577_TGAC_v2_gene3233, Tp57577_TGAC_v2_gene3240, Tp57577_TGAC_v2_gene32401, Tp57577_TGAC_v2_gene32469, Tp57577_TGAC_v2_gene32490, Tp57577_TGAC_v2_gene32584, Tp57577_TGAC_v2_gene32654, Tp57577_TGAC_v2_gene32689, Tp57577_TGAC_v2_gene32715, Tp57577_TGAC_v2_gene32722, Tp57577_TGAC_v2_gene32744, Tp57577_TGAC_v2_gene32835, Tp57577_TGAC_v2_gene32839, Tp57577_TGAC_v2_gene32843, Tp57577_TGAC_v2_gene32868, Tp57577_TGAC_v2_gene32921, Tp57577_TGAC_v2_gene33062, Tp57577_TGAC_v2_gene3335, Tp57577_TGAC_v2_gene33460, Tp57577_TGAC_v2_gene33506, Tp57577_TGAC_v2_gene33523, Tp57577_TGAC_v2_gene33533, Tp57577_TGAC_v2_gene33608, Tp57577_TGAC_v2_gene3391,
Tp57577_TGAC_v2_gene33961, Tp57577_TGAC_v2_gene33970, Tp57577_TGAC_v2_gene34004, Tp57577_TGAC_v2_gene34010, Tp57577_TGAC_v2_gene34047, Tp57577_TGAC_v2_gene34091, Tp57577_TGAC_v2_gene34178, Tp57577_TGAC_v2_gene34265, Tp57577_TGAC_v2_gene34282, Tp57577_TGAC_v2_gene3432, Tp57577_TGAC_v2_gene34463, Tp57577_TGAC_v2_gene34546, Tp57577_TGAC_v2_gene34549, Tp57577_TGAC_v2_gene34552, Tp57577_TGAC_v2_gene34587, Tp57577_TGAC_v2_gene34617, Tp57577_TGAC_v2_gene34732, Tp57577_TGAC_v2_gene34765, Tp57577_TGAC_v2_gene34803, Tp57577_TGAC_v2_gene34838, Tp57577_TGAC_v2_gene3488, Tp57577_TGAC_v2_gene35090, Tp57577_TGAC_v2_gene35096, Tp57577_TGAC_v2_gene35110, Tp57577_TGAC_v2_gene35157,
Tp57577_TGAC_v2_gene35231, Tp57577_TGAC_v2_gene35249, Tp57577_TGAC_v2_gene35511, Tp57577_TGAC_v2_gene35544, Tp57577_TGAC_v2_gene3556, Tp57577_TGAC_v2_gene35563, Tp57577_TGAC_v2_gene35617, Tp57577_TGAC_v2_gene35650, Tp57577_TGAC_v2_gene35655, Tp57577_TGAC_v2_gene35740, Tp57577_TGAC_v2_gene35763, Tp57577_TGAC_v2_gene35844, Tp57577_TGAC_v2_gene35860, Tp57577_TGAC_v2_gene35871, Tp57577_TGAC_v2_gene3603, Tp57577_TGAC_v2_gene36209, Tp57577_TGAC_v2_gene3625, Tp57577_TGAC_v2_gene36258, Tp57577_TGAC_v2_gene36344, Tp57577_TGAC_v2_gene36385, Tp57577_TGAC_v2_gene36390, Tp57577_TGAC_v2_gene36393, Tp57577_TGAC_v2_gene36418, Tp57577_TGAC_v2_gene36428, Tp57577_TGAC_v2_gene3654,
Tp57577_TGAC_v2_gene36543, Tp57577_TGAC_v2_gene3664, Tp57577_TGAC_v2_gene36656, Tp57577_TGAC_v2_gene36868, Tp57577_TGAC_v2_gene36890, Tp57577_TGAC_v2_gene36926, Tp57577_TGAC_v2_gene3696, Tp57577_TGAC_v2_gene36971, Tp57577_TGAC_v2_gene37018, Tp57577_TGAC_v2_gene37314, Tp57577_TGAC_v2_gene37470, Tp57577_TGAC_v2_gene37494, Tp57577_TGAC_v2_gene37505, Tp57577_TGAC_v2_gene37533, Tp57577_TGAC_v2_gene3756, Tp57577_TGAC_v2_gene37635, Tp57577_TGAC_v2_gene37638, Tp57577_TGAC_v2_gene37761, Tp57577_TGAC_v2_gene37777, Tp57577_TGAC_v2_gene37830, Tp57577_TGAC_v2_gene37914, Tp57577_TGAC_v2_gene37984, Tp57577_TGAC_v2_gene37991, Tp57577_TGAC_v2_gene38025, Tp57577_TGAC_v2_gene38032,
Tp57577_TGAC_v2_gene38090, Tp57577_TGAC_v2_gene38099, Tp57577_TGAC_v2_gene38166, Tp57577_TGAC_v2_gene38231, Tp57577_TGAC_v2_gene38273, Tp57577_TGAC_v2_gene38280, Tp57577_TGAC_v2_gene38295, Tp57577_TGAC_v2_gene38341, Tp57577_TGAC_v2_gene3839, Tp57577_TGAC_v2_gene38551, Tp57577_TGAC_v2_gene38615, Tp57577_TGAC_v2_gene38639, Tp57577_TGAC_v2_gene38640, Tp57577_TGAC_v2_gene38677, Tp57577_TGAC_v2_gene38767, Tp57577_TGAC_v2_gene38769, Tp57577_TGAC_v2_gene38797, Tp57577_TGAC_v2_gene38801, Tp57577_TGAC_v2_gene38830, Tp57577_TGAC_v2_gene38967, Tp57577_TGAC_v2_gene38978, Tp57577_TGAC_v2_gene39036, Tp57577_TGAC_v2_gene39350, Tp57577_TGAC_v2_gene39383, Tp57577_TGAC_v2_gene39507,
Tp57577_TGAC_v2_gene39532, Tp57577_TGAC_v2_gene39560, Tp57577_TGAC_v2_gene3957, Tp57577_TGAC_v2_gene39683, Tp57577_TGAC_v2_gene39737, Tp57577_TGAC_v2_gene39750, Tp57577_TGAC_v2_gene39840, Tp57577_TGAC_v2_gene4022, Tp57577_TGAC_v2_gene40266, Tp57577_TGAC_v2_gene40353, Tp57577_TGAC_v2_gene40440, Tp57577_TGAC_v2_gene40600, Tp57577_TGAC_v2_gene40682, Tp57577_TGAC_v2_gene40749, Tp57577_TGAC_v2_gene40864, Tp57577_TGAC_v2_gene40865, Tp57577_TGAC_v2_gene4160, Tp57577_TGAC_v2_gene4167, Tp57577_TGAC_v2_gene4213, Tp57577_TGAC_v2_gene4223, Tp57577_TGAC_v2_gene4467, Tp57577_TGAC_v2_gene4481, Tp57577_TGAC_v2_gene4613, Tp57577_TGAC_v2_gene4862, Tp57577_TGAC_v2_gene4896,
Tp57577_TGAC_v2_gene4949, Tp57577_TGAC_v2_gene4966, Tp57577_TGAC_v2_gene4994, Tp57577_TGAC_v2_gene5037, Tp57577_TGAC_v2_gene5139, Tp57577_TGAC_v2_gene5148, Tp57577_TGAC_v2_gene5209, Tp57577_TGAC_v2_gene5338, Tp57577_TGAC_v2_gene5489, Tp57577_TGAC_v2_gene5505, Tp57577_TGAC_v2_gene5517, Tp57577_TGAC_v2_gene5519, Tp57577_TGAC_v2_gene5525, Tp57577_TGAC_v2_gene5549, Tp57577_TGAC_v2_gene5594, Tp57577_TGAC_v2_gene5609, Tp57577_TGAC_v2_gene5674, Tp57577_TGAC_v2_gene5842, Tp57577_TGAC_v2_gene5914, Tp57577_TGAC_v2_gene5969, Tp57577_TGAC_v2_gene5973, Tp57577_TGAC_v2_gene6016, Tp57577_TGAC_v2_gene6054, Tp57577_TGAC_v2_gene6058, Tp57577_TGAC_v2_gene6149,
Tp57577_TGAC_v2_gene6162, Tp57577_TGAC_v2_gene6259, Tp57577_TGAC_v2_gene640, Tp57577_TGAC_v2_gene6458, Tp57577_TGAC_v2_gene6551, Tp57577_TGAC_v2_gene673, Tp57577_TGAC_v2_gene6750, Tp57577_TGAC_v2_gene6752, Tp57577_TGAC_v2_gene6787, Tp57577_TGAC_v2_gene6833, Tp57577_TGAC_v2_gene6864, Tp57577_TGAC_v2_gene7118, Tp57577_TGAC_v2_gene7151, Tp57577_TGAC_v2_gene7210, Tp57577_TGAC_v2_gene7391, Tp57577_TGAC_v2_gene7397, Tp57577_TGAC_v2_gene7409, Tp57577_TGAC_v2_gene748, Tp57577_TGAC_v2_gene7505, Tp57577_TGAC_v2_gene7604, Tp57577_TGAC_v2_gene7674, Tp57577_TGAC_v2_gene7708, Tp57577_TGAC_v2_gene7784, Tp57577_TGAC_v2_gene7791, Tp57577_TGAC_v2_gene7798,
Tp57577_TGAC_v2_gene8015, Tp57577_TGAC_v2_gene8070, Tp57577_TGAC_v2_gene8087, Tp57577_TGAC_v2_gene8097, Tp57577_TGAC_v2_gene8182, Tp57577_TGAC_v2_gene8263, Tp57577_TGAC_v2_gene8266, Tp57577_TGAC_v2_gene8272, Tp57577_TGAC_v2_gene8282, Tp57577_TGAC_v2_gene8285, Tp57577_TGAC_v2_gene8327, Tp57577_TGAC_v2_gene8361, Tp57577_TGAC_v2_gene8471, Tp57577_TGAC_v2_gene8611, Tp57577_TGAC_v2_gene8704, Tp57577_TGAC_v2_gene8749, Tp57577_TGAC_v2_gene8881, Tp57577_TGAC_v2_gene8911, Tp57577_TGAC_v2_gene9134, Tp57577_TGAC_v2_gene9170, Tp57577_TGAC_v2_gene9174, Tp57577_TGAC_v2_gene9179, Tp57577_TGAC_v2_gene9224, Tp57577_TGAC_v2_gene9461, Tp57577_TGAC_v2_gene9498,
Tp57577_TGAC_v2_gene9558, Tp57577_TGAC_v2_gene9584, Tp57577_TGAC_v2_gene9603, Tp57577_TGAC_v2_gene9715, Tp57577_TGAC_v2_gene9838, Tp57577_TGAC_v2_gene9900, Tp57577_TGAC_v2_gene9942, Tp57577_TGAC_v2_gene9983
